Prephenate biosynthesis in Alteromonas confluentis

Class: Metabolic intermediate biosynthesis. Proteins placed by automatic annotation (unreviewed entries).

Sub-pathway: prephenate from chorismate
Step 1 of 1: chorismate mutase (EC 5.4.99.5); prephenate dehydratase (EC 4.2.1.51). Genes: BFC18_18765 (A0A1E7Z7J2)
  chorismate = prephenate [RHEA:13897]
  prephenate + H(+) = 3-phenylpyruvate + CO2 + H2O [RHEA:21648]

Not placed at a step:
Other members. Genes: tyrA (BFC18_18770, A0A1E7Z7D7)
